7,8-dihydroneopterin triphosphate biosynthesis in Geofilum rubicundum JCM 15548

Class: Cofactor biosynthesis. Proteins placed by automatic annotation (unreviewed entries).

Sub-pathway: 7,8-dihydroneopterin triphosphate from GTP
Step 1 of 1: GTP cyclohydrolase I (EC 3.5.4.16). Genes: folE (JCM15548_178, A0A0E9LRA7)
  GTP + H2O = 7,8-dihydroneopterin 3'-triphosphate + formate + H(+) [RHEA:17473]
